Organism: Kalanchoe marnieriana
Source: PlantRegMap
Method: promoter scan with the factor's binding motif, no further support

Genes with the motif in their promoter (888):
Kalax.0752s0032, Kalax.0126s0066, Kalax.0025s0116, Kalax.0016s0092, Kalax.0458s0008, Kalax.0164s0033, Kalax.0416s0022, Kalax.0084s0030, Kalax.0020s0048, Kalax.0169s0054, Kalax.0351s0023, Kalax.0492s0045, Kalax.0537s0023, Kalax.1030s0015, Kalax.0396s0024, Kalax.0659s0010, Kalax.0429s0009, Kalax.0002s0130, Kalax.0459s0006, Kalax.0947s0006, Kalax.0075s0071, Kalax.0277s0042, Kalax.0990s0003, Kalax.0004s0056, Kalax.0041s0127,
Kalax.0152s0049, Kalax.0352s0030, Kalax.0073s0067, Kalax.0057s0035, Kalax.0008s0200, Kalax.0209s0030, Kalax.0022s0146, Kalax.0210s0006, Kalax.0395s0018, Kalax.0003s0239, Kalax.0153s0010, Kalax.0009s0206, Kalax.1325s0006, Kalax.0320s0038, Kalax.0041s0039, Kalax.0124s0022, Kalax.0004s0202, Kalax.0328s0007, Kalax.0239s0012, Kalax.0322s0035, Kalax.0155s0031, Kalax.1138s0009, Kalax.0077s0083, Kalax.0550s0030, Kalax.0332s0001,
Kalax.0004s0021, Kalax.0058s0096, Kalax.1568s0002, Kalax.0443s0016, Kalax.1392s0004, Kalax.0011s0029, Kalax.0899s0005, Kalax.0818s0016, Kalax.0785s0029, Kalax.0236s0032, Kalax.0092s0001, Kalax.0062s0076, Kalax.0060s0080, Kalax.0708s0012, Kalax.0060s0052, Kalax.0001s0155, Kalax.0053s0147, Kalax.1835s0002, Kalax.0858s0011, Kalax.0115s0090, Kalax.0189s0006, Kalax.0017s0063, Kalax.0067s0092, Kalax.0073s0004, Kalax.0023s0177,
Kalax.0228s0023, Kalax.0068s0027, Kalax.0348s0031, Kalax.0011s0198, Kalax.0693s0015, Kalax.0450s0040, Kalax.0055s0137, Kalax.0160s0049, Kalax.0003s0030, Kalax.0356s0017, Kalax.0446s0017, Kalax.1136s0001, Kalax.0497s0033, Kalax.0035s0014, Kalax.0249s0010, Kalax.0025s0108, Kalax.0735s0010, Kalax.0048s0038, Kalax.0088s0054, Kalax.0155s0017, Kalax.0468s0004, Kalax.0118s0041, Kalax.0931s0010, Kalax.2270s0001, Kalax.1560s0002,
Kalax.0039s0174, Kalax.0752s0019, Kalax.0279s0031, Kalax.0038s0180, Kalax.0554s0003, Kalax.0667s0009, Kalax.0068s0102, Kalax.0041s0116, Kalax.0031s0090, Kalax.0415s0015, Kalax.1294s0006, Kalax.0710s0025, Kalax.0687s0015, Kalax.0042s0018, Kalax.1578s0001, Kalax.0688s0002, Kalax.0275s0053, Kalax.0009s0182, Kalax.0027s0158, Kalax.0661s0030, Kalax.0596s0017, Kalax.0021s0001, Kalax.0735s0020, Kalax.0081s0015, Kalax.0448s0002,
Kalax.0837s0017, Kalax.0602s0021, Kalax.0114s0114, Kalax.0033s0128, Kalax.0037s0018, Kalax.0099s0051, Kalax.0397s0018, Kalax.0670s0032, Kalax.0005s0218, Kalax.0133s0009, Kalax.0497s0027, Kalax.0818s0012, Kalax.1180s0009, Kalax.0088s0048, Kalax.0646s0028, Kalax.0339s0029, Kalax.1497s0005, Kalax.0256s0026, Kalax.0485s0003, Kalax.1076s0005, Kalax.0252s0008, Kalax.0007s0142, Kalax.0756s0004, Kalax.1109s0004, Kalax.0031s0077,
Kalax.0158s0043, Kalax.0022s0084, Kalax.0164s0096, Kalax.0060s0141, Kalax.0711s0002, Kalax.2496s0001, Kalax.0224s0032, Kalax.0092s0002, Kalax.0917s0011, Kalax.0309s0008, Kalax.0097s0084, Kalax.0055s0138, Kalax.0513s0002, Kalax.0271s0002, Kalax.1449s0007, Kalax.0171s0008, Kalax.0596s0003, Kalax.0137s0073, Kalax.0319s0025, Kalax.1582s0001, Kalax.0329s0005, Kalax.0690s0004, Kalax.0020s0090, Kalax.0005s0284, Kalax.0126s0031,
Kalax.0168s0063, Kalax.0024s0025, Kalax.0002s0154, Kalax.0096s0018, Kalax.1218s0007, Kalax.0819s0002, Kalax.0098s0024, Kalax.0065s0086, Kalax.0013s0093, Kalax.0046s0094, Kalax.0162s0031, Kalax.0036s0113, Kalax.0264s0036, Kalax.0726s0010, Kalax.0441s0034, Kalax.0531s0001, Kalax.0828s0011, Kalax.0651s0008, Kalax.0012s0127, Kalax.0312s0009, Kalax.0298s0056, Kalax.0037s0007, Kalax.0051s0051, Kalax.1151s0003, Kalax.0096s0075,
Kalax.0987s0007, Kalax.0616s0017, Kalax.0301s0017, Kalax.1209s0003, Kalax.0112s0093, Kalax.0340s0029, Kalax.1612s0001, Kalax.1758s0001, Kalax.0549s0011, Kalax.0007s0165, Kalax.0072s0057, Kalax.0518s0009, Kalax.0754s0012, Kalax.0013s0074, Kalax.0114s0100, Kalax.0017s0051, Kalax.0006s0096, Kalax.0538s0015, Kalax.0794s0004, Kalax.0218s0052, Kalax.0011s0028, Kalax.0136s0089, Kalax.0095s0035, Kalax.1037s0001, Kalax.0065s0049,
Kalax.0086s0070, Kalax.0493s0002, Kalax.0190s0026, Kalax.0091s0007, Kalax.0004s0071, Kalax.0288s0035, Kalax.0039s0164, Kalax.0172s0039, Kalax.0084s0042, Kalax.1347s0003, Kalax.0827s0011, Kalax.2312s0002, Kalax.0009s0025, Kalax.2229s0001, Kalax.0001s0095, Kalax.0306s0019, Kalax.0307s0029, Kalax.0490s0011, Kalax.0493s0058, Kalax.0442s0031, Kalax.0094s0040, Kalax.0241s0031, Kalax.1270s0010, Kalax.0020s0091, Kalax.0269s0045,
Kalax.0709s0015, Kalax.0672s0026, Kalax.0382s0030, Kalax.0088s0019, Kalax.0611s0013, Kalax.1137s0006, Kalax.0024s0052, Kalax.1038s0006, Kalax.0041s0123, Kalax.0555s0007, Kalax.0063s0008, Kalax.0291s0005, Kalax.0045s0014, Kalax.0199s0011, Kalax.0107s0032, Kalax.1186s0006, Kalax.0081s0043, Kalax.0322s0020, Kalax.1185s0003, Kalax.0102s0037, Kalax.1234s0002, Kalax.0060s0050, Kalax.0253s0044, Kalax.0355s0024, Kalax.0475s0006,
Kalax.0496s0023, Kalax.0017s0082, Kalax.0142s0001, Kalax.0591s0005, Kalax.0002s0045, Kalax.0020s0098, Kalax.0006s0062, Kalax.0465s0011, Kalax.0004s0268, Kalax.0647s0021, Kalax.0377s0025, Kalax.0132s0015, Kalax.0740s0014, Kalax.0581s0016, Kalax.0213s0050, Kalax.0144s0025, Kalax.0016s0062, Kalax.0278s0001, Kalax.0146s0072, Kalax.0060s0025, Kalax.0308s0004, Kalax.0472s0004, Kalax.0008s0062, Kalax.0987s0002, Kalax.0210s0015,
Kalax.0016s0086, Kalax.0185s0024, Kalax.0017s0074, Kalax.0016s0114, Kalax.0133s0032, Kalax.0080s0021, Kalax.1438s0001, Kalax.0118s0022, Kalax.0111s0075, Kalax.0018s0042, Kalax.1529s0002, Kalax.0111s0037, Kalax.0454s0018, Kalax.0067s0061, Kalax.0186s0004, Kalax.0114s0083, Kalax.0310s0057, Kalax.0194s0012, Kalax.0053s0066, Kalax.0438s0001, Kalax.1160s0003, Kalax.0116s0019, Kalax.0299s0028, Kalax.0322s0014, Kalax.0048s0104,
Kalax.0176s0024, Kalax.0360s0046, Kalax.0586s0014, Kalax.0186s0003, Kalax.0099s0008, Kalax.0287s0002, Kalax.0220s0047, Kalax.0034s0095, Kalax.0181s0031, Kalax.0544s0010, Kalax.0040s0097, Kalax.0104s0050, Kalax.0154s0005, Kalax.0232s0004, Kalax.0194s0029, Kalax.0101s0028, Kalax.1451s0005, Kalax.0472s0022, Kalax.0605s0011, Kalax.0416s0013, Kalax.0150s0011, Kalax.0034s0044, Kalax.0261s0035, Kalax.0162s0079, Kalax.0195s0001,
Kalax.0720s0018, Kalax.0067s0048, Kalax.0158s0020, Kalax.0070s0063, Kalax.0126s0063, Kalax.0044s0137, Kalax.1347s0001, Kalax.0276s0023, Kalax.0095s0049, Kalax.0028s0155, Kalax.1114s0008, Kalax.0380s0026, Kalax.0441s0004, Kalax.0088s0007, Kalax.0377s0040, Kalax.0310s0044, Kalax.0035s0065, Kalax.0048s0048, Kalax.0004s0203, Kalax.0176s0032, Kalax.0088s0023, Kalax.0232s0009, Kalax.0422s0023, Kalax.0117s0084, Kalax.0270s0009,
Kalax.0905s0016, Kalax.1239s0001, Kalax.0724s0015, Kalax.0709s0014, Kalax.0965s0002, Kalax.0239s0017, Kalax.0006s0097, Kalax.0333s0040, Kalax.0566s0030, Kalax.0192s0023, Kalax.0592s0002, Kalax.0022s0086, Kalax.0495s0008, Kalax.2070s0001, Kalax.0213s0006, Kalax.0345s0001, Kalax.0001s0140, Kalax.0849s0009, Kalax.0152s0094, Kalax.0494s0011, Kalax.0015s0198, Kalax.0415s0007, Kalax.0255s0007, Kalax.0807s0015, Kalax.1033s0004,
Kalax.2359s0001, Kalax.1507s0006, Kalax.1161s0007, Kalax.0039s0163, Kalax.0182s0041, Kalax.0019s0165, Kalax.0011s0012, Kalax.0016s0210, Kalax.0136s0100, Kalax.0184s0002, Kalax.0657s0010, Kalax.0010s0163, Kalax.0003s0024, Kalax.0187s0003, Kalax.0540s0008, Kalax.0043s0130, Kalax.0568s0022, Kalax.1340s0003, Kalax.0041s0040, Kalax.0300s0033, Kalax.0028s0076, Kalax.1091s0011, Kalax.0379s0029, Kalax.0106s0061, Kalax.0102s0075,
Kalax.0322s0017, Kalax.0640s0003, Kalax.0024s0160, Kalax.0218s0010, Kalax.0172s0033, Kalax.0288s0026, Kalax.0117s0074, Kalax.0067s0029, Kalax.0592s0013, Kalax.0347s0041, Kalax.0700s0002, Kalax.1163s0001, Kalax.0341s0053, Kalax.0055s0030, Kalax.0596s0021, Kalax.1605s0002, Kalax.1297s0005, Kalax.0373s0009, Kalax.0343s0015, Kalax.1430s0013, Kalax.0052s0007, Kalax.0917s0012, Kalax.0491s0016, Kalax.0396s0025, Kalax.0006s0259,
Kalax.0016s0024, Kalax.1690s0002, Kalax.0039s0144, Kalax.0035s0032, Kalax.0242s0004, Kalax.0879s0010, Kalax.0028s0085, Kalax.0913s0006, Kalax.0062s0049, Kalax.0213s0005, Kalax.0705s0015, Kalax.0377s0008, Kalax.0345s0033, Kalax.0016s0135, Kalax.0263s0012, Kalax.0693s0014, Kalax.0647s0013, Kalax.0164s0032, Kalax.0669s0034, Kalax.0224s0052, Kalax.0811s0011, Kalax.0704s0012, Kalax.0968s0003, Kalax.0592s0021, Kalax.0005s0157,
Kalax.0493s0057, Kalax.0352s0014, Kalax.0073s0015, Kalax.0195s0003, Kalax.1966s0003, Kalax.0252s0007, Kalax.0263s0066, Kalax.0219s0012, Kalax.0038s0095, Kalax.0291s0040, Kalax.0021s0117, Kalax.0490s0015, Kalax.0142s0087, Kalax.0423s0010, Kalax.0033s0116, Kalax.0287s0014, Kalax.0247s0026, Kalax.0006s0243, Kalax.0489s0006, Kalax.0111s0074, Kalax.0099s0085, Kalax.0554s0001, Kalax.0440s0024, Kalax.0762s0015, Kalax.0670s0024,
Kalax.0227s0023, Kalax.0073s0102, Kalax.0276s0042, Kalax.0421s0022, Kalax.0093s0064, Kalax.0414s0035, Kalax.0647s0024, Kalax.0798s0008, Kalax.0185s0038, Kalax.0001s0238, Kalax.0017s0165, Kalax.0086s0009, Kalax.0659s0018, Kalax.0110s0025, Kalax.0020s0155, Kalax.0071s0032, Kalax.0778s0006, Kalax.0170s0024, Kalax.0055s0122, Kalax.0020s0190, Kalax.0513s0001, Kalax.0316s0033, Kalax.0046s0085, Kalax.0030s0031, Kalax.0096s0019,
Kalax.0032s0026, Kalax.0014s0111, Kalax.1000s0007, Kalax.0564s0017, Kalax.0123s0030, Kalax.0377s0005, Kalax.0263s0019, Kalax.0014s0117, Kalax.0029s0088, Kalax.0469s0005, Kalax.0189s0002, Kalax.0492s0011, Kalax.0002s0075, Kalax.0263s0008, Kalax.0969s0005, Kalax.0907s0016, Kalax.0752s0033, Kalax.0093s0059, Kalax.1560s0004, Kalax.0485s0039, Kalax.0120s0023, Kalax.0054s0075, Kalax.0002s0318, Kalax.0211s0001, Kalax.0170s0062,
Kalax.0398s0026, Kalax.0661s0013, Kalax.0031s0021, Kalax.0135s0062, Kalax.0281s0030, Kalax.0667s0003, Kalax.0130s0102, Kalax.0467s0010, Kalax.0126s0064, Kalax.2038s0001, Kalax.0006s0184, Kalax.0110s0055, Kalax.0118s0068, Kalax.0266s0041, Kalax.0523s0013, Kalax.0059s0056, Kalax.0267s0012, Kalax.0385s0030, Kalax.0732s0010, Kalax.0003s0031, Kalax.0836s0012, Kalax.0017s0139, Kalax.0668s0011, Kalax.0262s0056, Kalax.0053s0068,
Kalax.0698s0006, Kalax.0284s0012, Kalax.0018s0173, Kalax.0162s0029, Kalax.0009s0172, Kalax.0093s0025, Kalax.0203s0010, Kalax.0336s0018, Kalax.0312s0031, Kalax.0505s0011, Kalax.0178s0084, Kalax.0698s0013, Kalax.0044s0069, Kalax.0544s0031, Kalax.0294s0015, Kalax.0002s0153, Kalax.0161s0020, Kalax.0460s0023, Kalax.0076s0009, Kalax.1171s0001, Kalax.0451s0053, Kalax.0130s0072, Kalax.1428s0002, Kalax.0803s0011, Kalax.0114s0121,
Kalax.0550s0017, Kalax.0048s0036, Kalax.0527s0025, Kalax.0479s0023, Kalax.0068s0004, Kalax.0687s0017, Kalax.0634s0009, Kalax.0424s0023, Kalax.0987s0005, Kalax.0379s0019, Kalax.0294s0027, Kalax.0063s0130, Kalax.0029s0063, Kalax.0653s0017, Kalax.0010s0136, Kalax.0340s0031, Kalax.0136s0084, Kalax.1081s0010, Kalax.1549s0002, Kalax.0279s0012, Kalax.0001s0086, Kalax.0707s0012, Kalax.1208s0006, Kalax.0350s0008, Kalax.0026s0149,
Kalax.0006s0155, Kalax.0462s0015, Kalax.0144s0032, Kalax.0578s0018, Kalax.0820s0010, Kalax.0573s0008, Kalax.0130s0067, Kalax.0028s0154, Kalax.0254s0025, Kalax.0069s0086, Kalax.0025s0114, Kalax.0116s0001, Kalax.0385s0050, Kalax.0066s0090, Kalax.0173s0013, Kalax.1306s0002, Kalax.0247s0039, Kalax.0478s0006, Kalax.0152s0064, Kalax.0288s0027, Kalax.0137s0022, Kalax.0451s0042, Kalax.0079s0059, Kalax.0217s0003, Kalax.0108s0007,
Kalax.1055s0007, Kalax.0228s0012, Kalax.0494s0012, Kalax.0264s0002, Kalax.0034s0018, Kalax.1030s0004, Kalax.0467s0004, Kalax.0136s0112, Kalax.0082s0055, Kalax.0026s0016, Kalax.0053s0069, Kalax.0670s0018, Kalax.0065s0006, Kalax.0168s0042, Kalax.0095s0026, Kalax.0341s0052, Kalax.0066s0081, Kalax.0009s0275, Kalax.0108s0026, Kalax.0084s0080, Kalax.0053s0116, Kalax.0217s0021, Kalax.1305s0002, Kalax.0538s0008, Kalax.0174s0058,
Kalax.1015s0001, Kalax.0380s0027, Kalax.0947s0007, Kalax.0654s0012, Kalax.0459s0024, Kalax.0006s0240, Kalax.0683s0003, Kalax.0052s0065, Kalax.0044s0080, Kalax.0375s0052, Kalax.0216s0008, Kalax.0114s0043, Kalax.0010s0138, Kalax.0522s0005, Kalax.0658s0007, Kalax.0645s0012, Kalax.0003s0122, Kalax.0352s0036, Kalax.0132s0080, Kalax.0140s0074, Kalax.0594s0013, Kalax.0049s0059, Kalax.0236s0039, Kalax.0102s0077, Kalax.0088s0047,
Kalax.0090s0048, Kalax.0081s0031, Kalax.0142s0046, Kalax.0025s0040, Kalax.0120s0035, Kalax.0241s0039, Kalax.0522s0021, Kalax.0102s0030, Kalax.0173s0035, Kalax.0056s0001, Kalax.0670s0001, Kalax.0062s0083, Kalax.0017s0083, Kalax.0055s0077, Kalax.0387s0020, Kalax.1486s0002, Kalax.0125s0010, Kalax.0206s0037, Kalax.0013s0191, Kalax.0478s0019, Kalax.0234s0044, Kalax.0004s0254, Kalax.0049s0149, Kalax.0964s0007, Kalax.0021s0081,
Kalax.0827s0010, Kalax.1209s0008, Kalax.0854s0012, Kalax.1026s0005, Kalax.0061s0010, Kalax.1052s0012, Kalax.1115s0006, Kalax.0033s0014, Kalax.0724s0003, Kalax.0217s0020, Kalax.0598s0007, Kalax.1064s0007, Kalax.0451s0054, Kalax.0090s0009, Kalax.0210s0025, Kalax.0611s0014, Kalax.0610s0004, Kalax.0106s0040, Kalax.0072s0074, Kalax.0643s0027, Kalax.0710s0027, Kalax.0836s0020, Kalax.0824s0005, Kalax.0267s0043, Kalax.0020s0093,
Kalax.0156s0038, Kalax.0135s0011, Kalax.0003s0264, Kalax.1335s0002, Kalax.0038s0139, Kalax.0716s0010, Kalax.0514s0036, Kalax.0027s0154, Kalax.0061s0023, Kalax.0661s0031, Kalax.1576s0003, Kalax.0022s0158, Kalax.1068s0002, Kalax.1153s0012, Kalax.0379s0030, Kalax.0856s0015, Kalax.0060s0113, Kalax.0036s0053, Kalax.0038s0186, Kalax.0035s0115, Kalax.0217s0039, Kalax.0036s0097, Kalax.0675s0003, Kalax.0479s0004, Kalax.0954s0004,
Kalax.0984s0002, Kalax.0013s0089, Kalax.0181s0045, Kalax.1192s0006, Kalax.1278s0002, Kalax.0088s0040, Kalax.0987s0006, Kalax.0181s0072, Kalax.0875s0018, Kalax.0166s0074, Kalax.0497s0005, Kalax.0566s0016, Kalax.0958s0004, Kalax.0352s0018, Kalax.0162s0074, Kalax.0241s0029, Kalax.0021s0091, Kalax.0169s0005, Kalax.0109s0032, Kalax.0126s0065, Kalax.0291s0023, Kalax.0607s0013, Kalax.0250s0016, Kalax.0115s0101, Kalax.1006s0011,
Kalax.0677s0012, Kalax.0073s0005, Kalax.0151s0038, Kalax.0013s0167, Kalax.0308s0034, Kalax.0622s0032, Kalax.1351s0005, Kalax.0144s0023, Kalax.0672s0025, Kalax.0405s0009, Kalax.0385s0041, Kalax.0485s0021, Kalax.0089s0005, Kalax.0823s0007, Kalax.0168s0074, Kalax.1085s0007, Kalax.0270s0006, Kalax.0025s0140, Kalax.0318s0016, Kalax.1135s0003, Kalax.1031s0017, Kalax.0804s0019, Kalax.0041s0073, Kalax.0078s0046, Kalax.0021s0003,
Kalax.0643s0025, Kalax.0984s0010, Kalax.1249s0008, Kalax.0126s0014, Kalax.0185s0023, Kalax.0822s0014, Kalax.1294s0005, Kalax.1255s0004, Kalax.0990s0007, Kalax.0111s0068, Kalax.0205s0001, Kalax.0498s0020, Kalax.1078s0008, Kalax.0406s0002, Kalax.0065s0010, Kalax.0147s0007, Kalax.0316s0002, Kalax.0687s0018, Kalax.1173s0001, Kalax.0097s0021, Kalax.0102s0106, Kalax.0031s0117, Kalax.0136s0113, Kalax.0224s0036, Kalax.0034s0093,
Kalax.0236s0005, Kalax.0230s0055, Kalax.0151s0049, Kalax.0005s0291, Kalax.0203s0015, Kalax.0399s0021, Kalax.0665s0013, Kalax.0560s0021, Kalax.0024s0124, Kalax.0142s0089, Kalax.0023s0145, Kalax.0176s0023, Kalax.0321s0024, Kalax.0226s0055, Kalax.0154s0058, Kalax.0112s0014, Kalax.0604s0017, Kalax.0030s0101, Kalax.0075s0029, Kalax.0653s0014, Kalax.0450s0024, Kalax.0029s0060, Kalax.0204s0057, Kalax.0435s0013, Kalax.0016s0033,
Kalax.0026s0176, Kalax.1461s0003, Kalax.0473s0019, Kalax.1247s0006, Kalax.0444s0021, Kalax.0034s0017, Kalax.0426s0021, Kalax.0499s0023, Kalax.0704s0013, Kalax.0082s0054, Kalax.0881s0012, Kalax.0220s0028, Kalax.0155s0037

Regulon: Kalax.0316s0029 targets
